Protoporphyrin-IX biosynthesis in Paraburkholderia dioscoreae

Class: Porphyrin-containing compound metabolism. Proteins placed by automatic annotation (unreviewed entries).

Sub-pathway: 5-aminolevulinate from L-glutamyl-tRNA(Glu)
Step 1 of 2: glutamyl-tRNA reductase (EC 1.2.1.70). Genes: hemA (PDMSB3_3948, A0A5Q4ZPR0)
  (S)-4-amino-5-oxopentanoate + tRNA(Glu) + NADP(+) = L-glutamyl-tRNA(Glu) + NADPH + H(+) [RHEA:12344]
Step 2 of 2: glutamate-1-semialdehyde 2,1-aminomutase (EC 5.4.3.8). Genes: hemL (PDMSB3_3415, A0A5Q4ZC94)
  (S)-4-amino-5-oxopentanoate = 5-aminolevulinate [RHEA:14265]

Sub-pathway: coproporphyrinogen-III from 5-aminolevulinate
Step 1 of 4: porphobilinogen synthase (EC 4.2.1.24). Genes: hemB (PDMSB3_4050, A0A5Q4ZPW6)
  2 5-aminolevulinate = porphobilinogen + 2 H2O + H(+) [RHEA:24064]
Step 2 of 4: hydroxymethylbilane synthase (EC 2.5.1.61). Genes: hemC (PDMSB3_0973, A0A5Q4ZB65)
  4 porphobilinogen + H2O = hydroxymethylbilane + 4 NH4(+) [RHEA:13185]
Step 4 of 4: uroporphyrinogen decarboxylase (EC 4.1.1.37). Genes: hemE (PDMSB3_4291, A0A5Q4YUQ1)
  uroporphyrinogen III + 4 H(+) = coproporphyrinogen III + 4 CO2 [RHEA:19865]

Sub-pathway: protoporphyrinogen-IX from coproporphyrinogen-III (AdoMet route)
Step 1 of 1: coproporphyrinogen dehydrogenase (EC 1.3.98.3). Genes: hemN (PDMSB3_3488, A0A5Q4ZFY0)
  coproporphyrinogen III + 2 S-adenosyl-L-methionine = protoporphyrinogen IX + 2 5'-deoxyadenosine + 2 L-methionine + 2 CO2 [RHEA:15425]

Sub-pathway: protoporphyrinogen-IX from coproporphyrinogen-III (O2 route)
Step 1 of 1: coproporphyrinogen oxidase (EC 1.3.3.3). Genes: hemF (PDMSB3_1269, A0A5Q4Z8N6)
  coproporphyrinogen III + O2 + 2 H(+) = protoporphyrinogen IX + 2 CO2 + 2 H2O [RHEA:18257]

Sub-pathway: protoporphyrin-IX from protoporphyrinogen-IX
Step 1 of 1. Genes: PDMSB3_3795 (A0A5Q4ZCW9)
  protoporphyrinogen IX + 3 A = protoporphyrin IX + 3 AH2 [RHEA:62000]
